One subsystem of Aeromonas_bestiarum_S14_bc14_testmultiplegenomes (TheMEMOLab/SalmonMicrobialGenomeAtlas_SMGA), a genome-scale metabolic model of Aeromonas bestiarum: 22 reactions and 17 genes.

reaction | equation | compartment | EC | gene rule | PMID
oxidoreductase | 2-Octaprenyl-3-methyl-6-methoxy-1,4-benzoquinone + NADPH + O2 → H2O + NADP+ + 2-Octaprenyl-3-methyl-5-hydroxy-6-methoxy-1,4-benzoquinone | cytosol | - | Aeromonas_bestiarum_S14_bc14__testmultiplegenomes.RAST.CDS.3971 | -
3-demethylubiquinone-9 3-o-methyltransferase | S-Adenosyl-L-methionine + 2-Octaprenyl-3-methyl-5-hydroxy-6-methoxy-1,4-benzoquinone ⇌ S-Adenosyl-L-homocysteine + Ubiquinone-8 | cytosol | - | Aeromonas_bestiarum_S14_bc14__testmultiplegenomes.RAST.CDS.2925 or Aeromonas_bestiarum_S14_bc14__testmultiplegenomes.RAST.CDS.2925 | -
Chorismate pyruvate lyase | chorismate → 4-hydroxybenzoate + Pyruvate | cytosol | 4.1.3.40 | Aeromonas_bestiarum_S14_bc14__testmultiplegenomes.RAST.CDS.679 | -
Hydroxybenzoate octaprenyltransferase | 4-hydroxybenzoate + all-trans-Octaprenyl diphosphate → 3-Octaprenyl-4-hydroxybenzoate + Diphosphate | cytosol | 2.5.1.39 | Aeromonas_bestiarum_S14_bc14__testmultiplegenomes.RAST.CDS.680 | -
Octaprenyl-hydroxybenzoate decarboxylase | 3-Octaprenyl-4-hydroxybenzoate + H+ → 2-Octaprenylphenol + CO2 | cytosol | 4.1.1.98 | Aeromonas_bestiarum_S14_bc14__testmultiplegenomes.RAST.CDS.511 | -
R04987 | 2-Octaprenylphenol + H+ + NADPH + O2 → 2-Octaprenyl-6-hydroxyphenol + H2O + NADP+ | cytosol | - | Aeromonas_bestiarum_S14_bc14__testmultiplegenomes.RAST.CDS.2410 | -
2-octaprenyl-6-hydroxyphenol methylase | 2-Octaprenyl-6-hydroxyphenol + S-Adenosyl-L-methionine → 2-Octaprenyl-6-methoxyphenol + S-Adenosyl-L-homocysteine + H+ | cytosol | 2.1.1.222 | Aeromonas_bestiarum_S14_bc14__testmultiplegenomes.RAST.CDS.2925 or Aeromonas_bestiarum_S14_bc14__testmultiplegenomes.RAST.CDS.2925 | -
2-octaprenyl-6-methoxyphenol hydroxylase (anaerobic) | 2-Octaprenyl-6-methoxyphenol + 2 ATP + 3 H2O + NAD+ → 2-Octaprenyl-6-methoxy-1,4-benzoquinol + 2 ADP + 3 H+ + NADH + 2 phosphate | cytosol | - | - | -
2-Octaprenyl-6-methoxy-benzoquinol methylase | 2-Octaprenyl-6-methoxy-1,4-benzoquinol + S-Adenosyl-L-methionine → 2-Octaprenyl-3-methyl-6-methoxy- 1,4-benzoquinol + S-Adenosyl-L-homocysteine + H+ | cytosol | 2.1.1.201 | Aeromonas_bestiarum_S14_bc14__testmultiplegenomes.RAST.CDS.530 | -
2-Octaprenyl-3-methyl-6-methoxy-1,4-benzoquinol hydroxylase (anaerobic) | 2-Octaprenyl-3-methyl-6-methoxy- 1,4-benzoquinol + 2 ATP + 3 H2O + NAD+ → 2-Octaprenyl-3-methyl-5-hydroxy-6-methoxy-1,4-benzoquinol + 2 ADP + 3 H+ + NADH + 2 phosphate | cytosol | - | - | -
3-Dimethylubiquinonol 3-methyltransferase | 2-Octaprenyl-3-methyl-5-hydroxy-6-methoxy-1,4-benzoquinol + S-Adenosyl-L-methionine → S-Adenosyl-L-homocysteine + H+ + Ubiquinol-8 | cytosol | 2.1.1.64 | Aeromonas_bestiarum_S14_bc14__testmultiplegenomes.RAST.CDS.2925 | -
rxn03396 | 2-Octaprenyl-6-methoxyphenol + NADPH + O2 → 2-Octaprenyl-6-methoxy-1,4-benzoquinone + H2O + H+ + NADP+ | cytosol | - | Aeromonas_bestiarum_S14_bc14__testmultiplegenomes.RAST.CDS.2409 or Aeromonas_bestiarum_S14_bc14__testmultiplegenomes.RAST.CDS.2408 | -
2-Octaprenylphenol hydroxylase (anaerobic) | 2-Octaprenylphenol + 2 ATP + 3 H2O + NAD+ → 2-Octaprenyl-6-hydroxyphenol + 2 ADP + 3 H+ + NADH + 2 phosphate | cytosol | - | - | -
isochorismate synthase | chorismate ⇌ Isochorismate | cytosol | 5.4.4.2 | Aeromonas_bestiarum_S14_bc14__testmultiplegenomes.RAST.CDS.2575 or (Aeromonas_bestiarum_S14_bc14__testmultiplegenomes.RAST.CDS.1033 or Aeromonas_bestiarum_S14_bc14__testmultiplegenomes.RAST.CDS.2575) or Aeromonas_bestiarum_S14_bc14__testmultiplegenomes.RAST.CDS.1033 | -
2-succinyl-5-enolpyruvyl-6-hydroxy-3-cyclohexene-1-carboxylic-acid synthase | 2-Oxoglutarate + H+ + Isochorismate → 2-Succinyl-5-enolpyruvyl-6-hydroxy-3-cyclohexene-1-carboxylate + CO2 | cytosol | - | Aeromonas_bestiarum_S14_bc14__testmultiplegenomes.RAST.CDS.1032 | -
2-succinyl-6-hydroxy-2,4-cyclohexadiene-1-carboxylate synthase | 2-Succinyl-5-enolpyruvyl-6-hydroxy-3-cyclohexene-1-carboxylate → 2-Succinyl-6-hydroxy-2,4-cyclohexadiene-1-carboxylate + Pyruvate | cytosol | 4.2.99.20 | Aeromonas_bestiarum_S14_bc14__testmultiplegenomes.RAST.CDS.1031 | -
O-succinylbenzoate-CoA synthase | 2-Succinyl-6-hydroxy-2,4-cyclohexadiene-1-carboxylate → H2O + o-Succinylbenzoate | cytosol | 4.2.1.113 | Aeromonas_bestiarum_S14_bc14__testmultiplegenomes.RAST.CDS.1029 | -
o-succinylbenzoate-CoA ligase | ATP + CoA + o-Succinylbenzoate → AMP + Diphosphate + O-Succinylbenzoyl-CoA | cytosol | 6.2.1.26 | Aeromonas_bestiarum_S14_bc14__testmultiplegenomes.RAST.CDS.1028 | -
1,4-dihydroxy-2-naphthoyl-CoA synthase | H+ + O-Succinylbenzoyl-CoA → 1,4-Dihydroxy-2-naphthoyl-CoA + H2O | cytosol | - | Aeromonas_bestiarum_S14_bc14__testmultiplegenomes.RAST.CDS.1030 | -
naphthoate synthase | O-Succinylbenzoyl-CoA → CoA + 1,4-Dihydroxy-2-naphthoate | cytosol | 4.1.3.36 | Aeromonas_bestiarum_S14_bc14__testmultiplegenomes.RAST.CDS.1030 | -
1,4-dihydroxy-2-naphthoate octaprenyltransferase | 1,4-Dihydroxy-2-naphthoate + H+ + all-trans-Octaprenyl diphosphate → 2-Demethylmenaquinol 8 + CO2 + Diphosphate | cytosol | 2.5.1.74 | Aeromonas_bestiarum_S14_bc14__testmultiplegenomes.RAST.CDS.1035 | -
S-adenosylmethione:2-demthylmenaquinole methyltransferase (menaquinone 8) | 2-Demethylmenaquinol 8 + S-Adenosyl-L-methionine → S-Adenosyl-L-homocysteine + H+ + Menaquinol 8 | cytosol | 2.1.1.163 | Aeromonas_bestiarum_S14_bc14__testmultiplegenomes.RAST.CDS.530 | -

Genes: Aeromonas_bestiarum_S14_bc14__testmultiplegenomes.RAST.CDS.3971, Aeromonas_bestiarum_S14_bc14__testmultiplegenomes.RAST.CDS.530, Aeromonas_bestiarum_S14_bc14__testmultiplegenomes.RAST.CDS.679, Aeromonas_bestiarum_S14_bc14__testmultiplegenomes.RAST.CDS.1035, Aeromonas_bestiarum_S14_bc14__testmultiplegenomes.RAST.CDS.1030, Aeromonas_bestiarum_S14_bc14__testmultiplegenomes.RAST.CDS.2925, Aeromonas_bestiarum_S14_bc14__testmultiplegenomes.RAST.CDS.680, Aeromonas_bestiarum_S14_bc14__testmultiplegenomes.RAST.CDS.2575, Aeromonas_bestiarum_S14_bc14__testmultiplegenomes.RAST.CDS.1033, Aeromonas_bestiarum_S14_bc14__testmultiplegenomes.RAST.CDS.2410, Aeromonas_bestiarum_S14_bc14__testmultiplegenomes.RAST.CDS.511, Aeromonas_bestiarum_S14_bc14__testmultiplegenomes.RAST.CDS.2409, Aeromonas_bestiarum_S14_bc14__testmultiplegenomes.RAST.CDS.2408, Aeromonas_bestiarum_S14_bc14__testmultiplegenomes.RAST.CDS.1032, Aeromonas_bestiarum_S14_bc14__testmultiplegenomes.RAST.CDS.1031, Aeromonas_bestiarum_S14_bc14__testmultiplegenomes.RAST.CDS.1028, Aeromonas_bestiarum_S14_bc14__testmultiplegenomes.RAST.CDS.1029

Subsystem: Ubiquinone and other terpenoid-quinone biosynthesis